MapMan bin: Lipid metabolism > lipid trafficking > peroxisomal fatty acid transporter (PXA1)
Species: Oryza sativa ssp. japonica
Database: MapMan bin assignment (PLAZA 5.0)
Identifier: 5.8.4
Parent bin: Lipid metabolism > lipid trafficking

Genes assigned to this bin (1):
- LOC4337574 (ABC transporter D family member 1)
